Non-phosphorylated Entner-Doudoroff pathway in Proteus mirabilis HI4320

Genome GCF_000069965.1 (Gammaproteobacteria); 5 of 11 orthologous groups present.

- Gdh, Glucose 1-dehydrogenase (COG1063; EC 1.1.1.47): PMI_RS15715 (WP_004246460.1, 341 aa)
- Gld, Glucose 1-dehydrogenase (COG2303; EC 1.1.5.9): PMI_RS07060 (WP_004250946.1, 555 aa)
- GntK, Gluconate kinase (COG3265; EC 2.7.1.12): PMI_RS13170 (WP_004245815.1, 184 aa)
- GntF, Gluconate kinase (COG1070; EC 2.7.1.12): PMI_RS06145 (WP_012367933.1, 484 aa)
- GarK, Glycerate 2-kinase (COG1929; EC 2.7.1.165): PMI_RS17960 (WP_012368820.1, 382 aa)
Not found in this genome: Gnl (COG3386), Gad (COG4948), CutA (COG1529), CutB (COG1319), CutC (COG2080), GckA (COG2379)
